# One carbon pool by folate - Mycoplasmopsis gallopavonis
KEGG pathway mgal00670
Organism: Mycoplasmopsis gallopavonis (Prokaryotes > Bacteria > Mycoplasmatota > Mycoplasmopsis)
Derived from the reference map by orthology, which does not show that the pathway is active here.
Class: Metabolism > Metabolism of cofactors and vitamins

C1-unit interconversion, prokaryotes (module M00140, partly present):
(1) Tetrahydrofolate <=> 5,10-Methylenetetrahydrofolate. 5,10-Methylenetetrahydrofolate + Glycine + H2O <=> Tetrahydrofolate + L-Serine (R00945, EC 2.1.2.1). Catalysed by glycine hydroxymethyltransferase: MCYN0465 (NCTC10186_00211).
(2) 5,10-Methylenetetrahydrofolate <=> 5,10-Methenyltetrahydrofolate. 5,10-Methylenetetrahydrofolate + NADP+ <=> 5,10-Methenyltetrahydrofolate + NADPH (R01220, EC 1.5.1.5). Catalysed by methylenetetrahydrofolate dehydrogenase (NADP+) / methenyltetrahydrofolate cyclohydrolase: MCYN0549 (NCTC10186_00156), folD (NCTC10186_00157).
(3) 5,10-Methenyltetrahydrofolate <=> 10-Formyltetrahydrofolate. 5,10-Methenyltetrahydrofolate + H2O <=> 10-Formyltetrahydrofolate + H+ (R01655, EC 3.5.4.9). Catalysed by methylenetetrahydrofolate dehydrogenase (NADP+) / methenyltetrahydrofolate cyclohydrolase: MCYN0549, folD.
(4) 10-Formyltetrahydrofolate <=> Tetrahydrofolate. Reaction R00943. No gene is listed for this step.

Further reactions:
* L-Methionine => S-Adenosyl-L-methionine. Orthophosphate + Diphosphate + S-Adenosyl-L-methionine <=> ATP + L-Methionine + H2O (R00177, EC 2.5.1.6). Catalysed by S-adenosylmethionine synthetase: metK (NCTC10186_00643).
* Dihydrofolate <=> Tetrahydrofolate. Tetrahydrofolate + NAD+ <=> Dihydrofolate + NADH + H+ (R00936, EC 1.5.1.3). Catalysed by dihydrofolate reductase: folA (NCTC10186_00719).
* Dihydrofolate <=> Tetrahydrofolate. Tetrahydrofolate + NADP+ <=> Dihydrofolate + NADPH + H+ (R00939, EC 1.5.1.3). Catalysed by dihydrofolate reductase: folA.
* Folate => Tetrahydrofolate. Tetrahydrofolate + 2 NAD+ <=> Folate + 2 NADH + 2 H+ (R00937, EC 1.5.1.3). Catalysed by dihydrofolate reductase: folA.
* Folate => Tetrahydrofolate. Tetrahydrofolate + 2 NADP+ <=> Folate + 2 NADPH + 2 H+ (R00940, EC 1.5.1.3). Catalysed by dihydrofolate reductase: folA.
* Folate <=> Dihydrofolate. Dihydrofolate + NAD+ <=> Folate + NADH + H+ (R02235, EC 1.5.1.3). Catalysed by dihydrofolate reductase: folA.
* Folate <=> Dihydrofolate. Dihydrofolate + NADP+ <=> Folate + NADPH + H+ (R02236, EC 1.5.1.3). Catalysed by dihydrofolate reductase: folA.
